Isoleucine, leucine, valine biosynthesis in Lysinibacter HNR

Genome GCF_029760935.1 (Actinomycetota); 10 of 11 orthologous groups present.

- IlvA, Threonine deaminase (COG1171; EC 4.3.1.19): FrondiHNR_RS10400 (WP_279352697.1, 411 aa)
- IlvB, Acetolactate synthase large subunit (COG0028; EC 2.2.1.6): FrondiHNR_RS00360 (WP_279353276.1, 613 aa), FrondiHNR_RS01755 (WP_279353534.1, 576 aa), FrondiHNR_RS04375 (WP_279354030.1, 608 aa)
- IlvH, Acetolactate synthase small subunit (COG0440; EC 2.2.1.6): FrondiHNR_RS04380 (WP_279354031.1, 169 aa)
- IlvC, Ketol-acid reductoisomerase (COG0059; EC 1.1.1.86): FrondiHNR_RS04385 (WP_279354032.1, 341 aa)
- IlvD, Dihydroxyacid dehydratase (COG0129; EC 4.2.1.9): FrondiHNR_RS04370 (WP_279354029.1, 564 aa)
- LeuA, Isopropylmalate synthase (COG0119; EC 2.3.3.13): FrondiHNR_RS00050 (WP_279353217.1, 587 aa), FrondiHNR_RS07840 (WP_279352228.1, 588 aa)
- LeuC, 3-isopropylmalate dehydratase large subunit (COG0065; EC 4.2.1.33): FrondiHNR_RS05615 (WP_279354260.1, 495 aa)
- LeuD, 3-isopropylmalate dehydratase small subunit (COG0066; EC 4.2.1.33): FrondiHNR_RS05620 (WP_279354261.1, 198 aa)
- IlvE, Branched-chain amino acid aminotransferase (COG0115; EC 2.6.1.42): FrondiHNR_RS02775 (WP_279353722.1, 367 aa), FrondiHNR_RS03645 (WP_279353895.1, 293 aa)
- AspB, Alanine aminotransferase (COG0436; EC 2.6.1.2): FrondiHNR_RS02550 (WP_279353679.1, 401 aa), FrondiHNR_RS05490 (WP_279354237.1, 370 aa)
Not found in this genome: TyrB (COG1448)
